One subsystem of KBase model GCF_000015005.1, a genome-scale metabolic model of Mycolicibacterium smegmatis MC2 155: 9 reactions and 14 genes.
The model file names no subsystems; reactions are grouped by the subsystem or pathway that their identifiers have in BiGG, VMH, KEGG or MetaCyc, so a group may be only a fragment of its pathway.

reaction | equation | compartment | EC | gene rule | PMID
(S)-2-Aceto-2-hydroxybutanoate:NADP+ oxidoreductase (isomerizing) | 2-Aceto-2-hydroxybutanoate <-> (R)-3-Hydroxy-3-methyl-2-oxopentanoate | cytosol | 1.1.1.86, 5.4.99.3 | MSMEG_2374 | -
(R)-2,3-Dihydroxy-3-methylpentanoate:NADP+ oxidoreductase (isomerizing) | NADP + 2,3-Dihydroxy-3-methylvalerate <-> NADPH + H+ + (R)-3-Hydroxy-3-methyl-2-oxopentanoate | cytosol | 1.1.1.86 | MSMEG_2374 | -
L-Valine:pyruvate aminotransferase | Pyruvate + L-Valine <-> L-Alanine + 3-Methyl-2-oxobutanoate | cytosol | 2.6.1.66 | MSMEG_6017 | -
acetyl-CoA:3-methyl-2-oxobutanoate C-acetyltransferase (thioester-hydrolysing, carboxymethyl-forming) | H2O + Acetyl-CoA + 3-Methyl-2-oxobutanoate -> CoA + H+ + 2-Isopropylmalate | cytosol | 2.3.3.13, 4.1.3.12 | MSMEG_6271 | -
2-Isopropylmalate hydro-lyase | 2-Isopropylmalate <-> H2O + 2-Isopropylmaleate | cytosol | 4.2.1.33 | (MSMEG_2388 and MSMEG_6853 and MSMEG_2504) or (MSMEG_6854 and MSMEG_2505 and MSMEG_2387) or (MSMEG_2388 and MSMEG_6854 and MSMEG_2504 and MSMEG_2505 and MSMEG_2387 and MSMEG_6853) | -
3-Isopropylmalate hydro-lyase | 3-Isopropylmalate <-> H2O + 2-Isopropylmaleate | cytosol | 4.2.1.33 | (MSMEG_2388 and MSMEG_6853 and MSMEG_2504) or (MSMEG_6854 and MSMEG_2505 and MSMEG_2387) or (MSMEG_2388 and MSMEG_6854 and MSMEG_2504 and MSMEG_2505 and MSMEG_2387 and MSMEG_6853) | -
3-Isopropylmalate:NAD+ oxidoreductase | NAD + 3-Isopropylmalate <-> NADH + H+ + 2-isopropyl-3-oxosuccinate | cytosol | 1.1.1.85 | MSMEG_3285 and MSMEG_2379 | -
(R)-2,3-Dihydroxy-3-methylpentanoate hydro-lyase | 2,3-Dihydroxy-3-methylvalerate -> H2O + 3MOP | cytosol | 4.2.1.9 | MSMEG_0482 and MSMEG_1290 and MSMEG_0229 | -
(R)-2,3-Dihydroxy-3-methylbutanoate:NADP+ oxidoreductase (isomerizing) | NADP + 2,3-Dihydroxy-isovalerate <-> NADPH + H+ + 2-Oxo-3-hydroxyisovalerate | cytosol | 1.1.1.86 | MSMEG_2374 | -

Subsystem: Valine, leucine and isoleucine biosynthesis